Organism: Spirosoma terrae. Proteins placed by automatic annotation (unreviewed entries).

Member: UDP-N-acetylmuramate dehydrogenase (EC 1.3.1.98). Genes: murB (GK108_00570, A0A6L9KYN6)
  UDP-N-acetyl-alpha-D-muramate + NADP(+) = UDP-N-acetyl-3-O-(1-carboxyvinyl)-alpha-D-glucosamine + NADPH + H(+) [RHEA:12248]
Member: glutamate racemase (EC 5.1.1.3). Genes: murI (GK108_17240, A0A6L9L8A0)
  L-glutamate = D-glutamate [RHEA:12813]
Member: UDP-N-acetylmuramoyl-L-alanine--D-glutamate ligase (EC 6.3.2.9). Genes: murD (GK108_03115, A0A6L9LAH4)
  UDP-N-acetyl-alpha-D-muramoyl-L-alanine + D-glutamate + ATP = UDP-N-acetyl-alpha-D-muramoyl-L-alanyl-D-glutamate + ADP + phosphate + H(+) [RHEA:16429]
Member: UDP-N-acetylglucosamine 1-carboxyvinyltransferase (EC 2.5.1.7). Genes: murA (GK108_22540, A0A6L9LB40)
  phosphoenolpyruvate + UDP-N-acetyl-alpha-D-glucosamine = UDP-N-acetyl-3-O-(1-carboxyvinyl)-alpha-D-glucosamine + phosphate [RHEA:18681]
Member: UDP-N-acetylmuramate--L-alanine ligase (EC 6.3.2.8). Genes: murC (GK108_03130, A0A6L9L313)
  UDP-N-acetyl-alpha-D-muramate + L-alanine + ATP = UDP-N-acetyl-alpha-D-muramoyl-L-alanine + ADP + phosphate + H(+) [RHEA:23372]
Member: UDP-N-acetylmuramoyl-L-alanyl-D-glutamate--2,6-diaminopimelate ligase (EC 6.3.2.13). Genes: murE (GK108_03060, A0A6L9L6C5)
  UDP-N-acetyl-alpha-D-muramoyl-L-alanyl-D-glutamate + meso-2,6-diaminopimelate + ATP = UDP-N-acetyl-alpha-D-muramoyl-L-alanyl-gamma-D-glutamyl-meso-2,6-diaminopimelate + ADP + phosphate + H(+) [RHEA:23676]
Member: peptidoglycan glycosyltransferase (EC 2.4.99.28). Genes: mtgA (GK108_09210, A0A6L9L7A7)
  [GlcNAc-(1->4)-Mur2Ac(oyl-L-Ala-gamma-D-Glu-L-Lys-D-Ala-D-Ala)](n)-di-trans,octa-cis-undecaprenyl diphosphate + beta-D-GlcNAc-(1->4)-Mur2Ac(oyl-L-Ala-gamma-D-Glu-L-Lys-D-Ala-D-Ala)-di-trans,octa-cis-undecaprenyl diphosphate = [GlcNAc-(1->4)-Mur2Ac(oyl-L-Ala-gamma-D-Glu-L-Lys-D-Ala-D-Ala)](n+1)-di-trans,octa-cis-undecaprenyl diphosphate + di-trans,octa-cis-undecaprenyl diphosphate + H(+) [RHEA:23708]
Member: UDP-N-acetylmuramoyl-tripeptide--D-alanyl-D-alanine ligase (EC 6.3.2.10). Genes: murF (GK108_18200, A0A6L9LCI9)
  D-alanyl-D-alanine + UDP-N-acetyl-alpha-D-muramoyl-L-alanyl-gamma-D-glutamyl-meso-2,6-diaminopimelate + ATP = UDP-N-acetyl-alpha-D-muramoyl-L-alanyl-gamma-D-glutamyl-meso-2,6-diaminopimeloyl-D-alanyl-D-alanine + ADP + phosphate + H(+) [RHEA:28374]
Member: phospho-N-acetylmuramoyl-pentapeptide-transferase (EC 2.7.8.13). Genes: mraY (GK108_03065, A0A6L9LAG0)
  UDP-N-acetyl-alpha-D-muramoyl-L-alanyl-gamma-D-glutamyl-meso-2,6-diaminopimeloyl-D-alanyl-D-alanine + di-trans,octa-cis-undecaprenyl phosphate = di-trans,octa-cis-undecaprenyl diphospho-N-acetyl-alpha-D-muramoyl-L-alanyl-D-glutamyl-meso-2,6-diaminopimeloyl-D-alanyl-D-alanine + UMP [RHEA:28386]
Member: undecaprenyldiphospho-muramoylpentapeptide beta-N-acetylglucosaminyltransferase (EC 2.4.1.227). Genes: murG (GK108_03125, A0A6L9L409)
  di-trans,octa-cis-undecaprenyl diphospho-N-acetyl-alpha-D-muramoyl-L-alanyl-D-glutamyl-meso-2,6-diaminopimeloyl-D-alanyl-D-alanine + UDP-N-acetyl-alpha-D-glucosamine = di-trans,octa-cis-undecaprenyl diphospho-[N-acetyl-alpha-D-glucosaminyl-(1->4)]-N-acetyl-alpha-D-muramoyl-L-alanyl-D-glutamyl-meso-2,6-diaminopimeloyl-D-alanyl-D-alanine + UDP + H(+) [RHEA:31227]
Other members. Genes: GK108_04190 (A0A6L9L3M8), GK108_13105 (A0A6L9L5B4), amj (GK108_25980, A0A6L9LGN1)

Pathway: peptidoglycan biosynthesis (cell wall biogenesis) in Spirosoma terrae.
